UMP biosynthesis via de novo pathway in Rhodococcus xishaensis

Class: Pyrimidine metabolism. Proteins placed by automatic annotation (unreviewed entries).

Sub-pathway: (S)-dihydroorotate from bicarbonate
Step 1 of 3: carbamoyl-phosphate synthase (glutamine-hydrolyzing) (EC 6.3.5.5); glutaminase (EC 3.5.1.2). Genes: carA (EGT50_06085, A0A3S3A7W3)
  hydrogencarbonate + L-glutamine + 2 ATP + H2O = carbamoyl phosphate + L-glutamate + 2 ADP + phosphate + 2 H(+) [RHEA:18633]
  L-glutamine + H2O = L-glutamate + NH4(+) [RHEA:15889]
Step 1 of 3: carbamoyl-phosphate synthase (glutamine-hydrolyzing) (EC 6.3.5.5); carbamoyl-phosphate synthase (ammonia) (EC 6.3.4.16). Genes: carB (EGT50_06090, A0A3S3B657)
  hydrogencarbonate + L-glutamine + 2 ATP + H2O = carbamoyl phosphate + L-glutamate + 2 ADP + phosphate + 2 H(+) [RHEA:18633]
  hydrogencarbonate + NH4(+) + 2 ATP = carbamoyl phosphate + 2 ADP + phosphate + 2 H(+) [RHEA:18029]
Step 2 of 3: aspartate carbamoyltransferase (EC 2.1.3.2). Genes: pyrB (EGT50_06070, A0A438AZA7)
  carbamoyl phosphate + L-aspartate = N-carbamoyl-L-aspartate + phosphate + H(+) [RHEA:20013]
Step 3 of 3: dihydroorotase (EC 3.5.2.3). Genes: pyrC (EGT50_06075, A0A3S3B6J2)
  (S)-dihydroorotate + H2O = N-carbamoyl-L-aspartate + H(+) [RHEA:24296]

Sub-pathway: orotate from (S)-dihydroorotate (quinone route)
Step 1 of 1: dihydroorotate dehydrogenase (quinone) (EC 1.3.5.2). Genes: pyrD (EGT50_06670, A0A3S3B6B1)
  (S)-dihydroorotate + a quinone = orotate + a quinol [RHEA:30187]

Sub-pathway: UMP from orotate
Step 1 of 2: orotate phosphoribosyltransferase (EC 2.4.2.10). Genes: pyrE (EGT50_13830, A0A438ARU4)
  orotidine 5'-phosphate + diphosphate = orotate + 5-phospho-alpha-D-ribose 1-diphosphate [RHEA:10380]
Step 2 of 2: orotidine-5'-phosphate decarboxylase (EC 4.1.1.23). Genes: pyrF (EGT50_06095, A0A3S3E2U7)
  orotidine 5'-phosphate + H(+) = UMP + CO2 [RHEA:11596]
